AGORA2 Lachnospiraceae nov ERR1022342: Aminosugar metabolism
Organism: Lachnospiraceae nov ERR1022342
16 reactions and 22 genes.
Reactions are grouped by the subsystem they have in other AGORA2 strains.

1. Hexosaminidase (AHEXASE3), EC 3.2.1.52
   N,N-diacetylchitobiose + H2O ⇌ 2 N-acetyl-D-glucosamine  (cytoplasm)
   Genes: ERR1022342.contigs.RAST.CDS.1505
   MetaNetX MNXR5635

2. N-Acetylglucosamine 2-Epimerase (ACGAM2E), EC 5.1.3.8
   N-acetyl-D-glucosamine ⇌ N-acetyl-D-mannosamine  (cytoplasm)
   Genes: ERR1022342.contigs.RAST.CDS.910
   KEGG R01207; MetaNetX MNXR95247

3. N-acetylneuraminate synthase (ACNAMS), EC 2.5.1.56, 4.1.3.19
   N-acetyl-D-mannosamine + H2O + Phosphoenolpyruvate → N-acetylneuraminate + phosphate  (cytoplasm)
   Genes: ERR1022342.contigs.RAST.CDS.863
   MetaNetX MNXR26433

4. N-Acetylneuraminate lyase (ACNML), EC 4.1.3.3
   N-acetylneuraminate → N-acetyl-D-mannosamine + Pyruvate  (cytoplasm)
   Genes: ERR1022342.contigs.RAST.CDS.610
   Rhea 23299; KEGG R01811; MetaNetX MNXR95296

5. N-Acetyl-D-Mannosamine Kinase (AMANK), EC 2.7.1.60
   N-acetyl-D-mannosamine + ATP → N-acetyl-D-mannosamine 6-phosphate(2-) + ADP + H+  (cytoplasm)
   Genes: ERR1022342.contigs.RAST.CDS.599
   Rhea 25256; KEGG R02705; MetaNetX MNXR95805

6. N-acetylmannosamine 6-phosphate epimerase (AMANAPEr), EC 5.1.3.9
   N-acetyl-D-mannosamine 6-phosphate(2-) ⇌ N-acetyl-D-glucosamine 6-phosphate(2-)  (cytoplasm)
   Genes: ERR1022342.contigs.RAST.CDS.598
   MetaNetX MNXR81674

7. N-Acetylglucosamine-6-Phosphate Deacetylase (AGDC), EC 3.5.1.25
   N-acetyl-D-glucosamine 6-phosphate(2-) + H2O → Acetate + D-Glucosamine 6-phosphate  (cytoplasm)
   Genes: ERR1022342.contigs.RAST.CDS.3255 or ERR1022342.contigs.RAST.CDS.570
   Rhea 22939; KEGG R02059; MetaNetX MNXR95528

8. Glucosamine-6-Phosphate Deaminase (G6PDA), EC 3.5.99.6
   D-Glucosamine 6-phosphate + H2O → D-Fructose 6-phosphate + Ammonium  (cytoplasm)
   Genes: ERR1022342.contigs.RAST.CDS.2248 or ERR1022342.contigs.RAST.CDS.571 or ERR1022342.contigs.RAST.CDS.3256
   Rhea 12175; KEGG R00765; MetaNetX MNXR99905

9. Glutamine-Fructose-6-Phosphate Transaminase (GF6PTA), EC 2.6.1.16
   D-Fructose 6-phosphate + L-glutamine → D-Glucosamine 6-phosphate + L-glutamate  (cytoplasm)
   Genes: ERR1022342.contigs.RAST.CDS.2355
   MetaNetX MNXR100107

10. CMP Sialic Acid Synthase (CMPSAS), EC 2.7.7.43
   N-acetylneuraminate + CTP → CMP-N-acetyl-beta-neuraminate(2-) + Diphosphate  (cytoplasm)
   Genes: ERR1022342.contigs.RAST.CDS.861 or ERR1022342.contigs.RAST.CDS.864 or ERR1022342.contigs.RAST.CDS.1898
   MetaNetX MNXR68555

11. UDP-N-Acetylglucosamine Diphosphorylase (UAGDP), EC 2.7.7.23
   N-Acetyl-D-glucosamine 1-phosphate + H+ + UTP → Diphosphate + UDP-N-acetyl-alpha-D-glucosamine(2-)  (cytoplasm)
   Genes: (ERR1022342.contigs.RAST.CDS.2916 and unknown gene) or ERR1022342.contigs.RAST.CDS.2233
   MetaNetX MNXR105033

12. UDP-N-acetylglucosamine 2-epimerase (UAG2E), EC 5.1.3.14
   UDP-N-acetyl-alpha-D-glucosamine(2-) ⇌ UDP-N-acetyl-D-mannosamine  (cytoplasm)
   MetaNetX MNXR55976

13. beta-1,4-N-acetylmannosaminyltransferase (UACMAMAT), EC 2.4.1.187
   UDP-N-acetyl-D-mannosamine + Undecaprenyl diphospho N-acetyl-glucosamine ⇌ N-Acetyl-beta-D-mannosaminyl-1,4-N-acetyl-D- glucosaminyldiphosphoundecaprenol + H+ + UDP  (cytoplasm)
   MetaNetX MNXR71097

14. UDP-N-Acetylglucosamine 4-Epimerase (UAG4E), EC 5.1.3.7
   UDP-N-acetyl-alpha-D-glucosamine(2-) ⇌ UDP-N-acetyl-D-galactosamine(2-)  (cytoplasm)
   Genes: ERR1022342.contigs.RAST.CDS.844 or ERR1022342.contigs.RAST.CDS.2234
   MetaNetX MNXR55978

15. UDP-N-acetylglucosamine 1-carboxyvinyltransferase (EC 2.5.1.7) (UAGCVT_r)
   Phosphoenolpyruvate + UDP-N-acetyl-alpha-D-glucosamine(2-) ⇌ phosphate + UDP-N-acetyl-3-O-(1-carboxyvinyl)-D-glucosamine  (cytoplasm)
   Genes: ERR1022342.contigs.RAST.CDS.2242 or ERR1022342.contigs.RAST.CDS.2427
   MetaNetX MNXR55980

16. UDPgalactopyranose mutase (UDPGALM), EC 5.4.99.9
   UDP-D-galactose(2-) → UDP-D-galacto-1,4-furanose  (cytoplasm)
   Genes: ERR1022342.contigs.RAST.CDS.2487
   MetaNetX MNXR55999

Genes: ERR1022342.contigs.RAST.CDS.910, ERR1022342.contigs.RAST.CDS.863, ERR1022342.contigs.RAST.CDS.610, ERR1022342.contigs.RAST.CDS.3255, ERR1022342.contigs.RAST.CDS.570, ERR1022342.contigs.RAST.CDS.1505, ERR1022342.contigs.RAST.CDS.598, ERR1022342.contigs.RAST.CDS.599, ERR1022342.contigs.RAST.CDS.861, ERR1022342.contigs.RAST.CDS.864, ERR1022342.contigs.RAST.CDS.1898, ERR1022342.contigs.RAST.CDS.2248, ERR1022342.contigs.RAST.CDS.571, ERR1022342.contigs.RAST.CDS.3256, ERR1022342.contigs.RAST.CDS.2355, ERR1022342.contigs.RAST.CDS.844, ERR1022342.contigs.RAST.CDS.2234, ERR1022342.contigs.RAST.CDS.2242, ERR1022342.contigs.RAST.CDS.2427, ERR1022342.contigs.RAST.CDS.2916, ERR1022342.contigs.RAST.CDS.2233, ERR1022342.contigs.RAST.CDS.2487